Fatty acid biosynthesis in Legionella sainthelensi

Class: Lipid metabolism. Proteins placed by automatic annotation (unreviewed entries).

Member: enoyl-[acyl-carrier-protein] reductase (NADH) (EC 1.3.1.9). Genes: CAB17_05680 (A0A2H5FJ84), CAB17_09465 (A0A2H5FL42)
  a 2,3-saturated acyl-[ACP] + NAD(+) = a (2E)-enoyl-[ACP] + NADH + H(+) [RHEA:10240]
Member: beta-ketoacyl-[acyl-carrier-protein] synthase III (EC 2.3.1.180). Genes: fabH (CAB17_14780, A0A2H5FNT0)
  malonyl-[ACP] + acetyl-CoA + H(+) = 3-oxobutanoyl-[ACP] + CO2 + CoA [RHEA:12080]
Member: 3-oxoacyl-[acyl-carrier-protein] reductase (EC 1.1.1.100). Genes: fabG (CAB17_14770, A0A2H5FNP6)
  a (3R)-hydroxyacyl-[ACP] + NADP(+) = a 3-oxoacyl-[ACP] + NADPH + H(+) [RHEA:17397]
Member: beta-ketoacyl-[acyl-carrier-protein] synthase I (EC 2.3.1.41); beta-ketoacyl-[acyl-carrier-protein] synthase II (EC 2.3.1.179). Genes: fabF (CAB17_14760, A0A2H5FNU1)
  a fatty acyl-[ACP] + malonyl-[ACP] + H(+) = a 3-oxoacyl-[ACP] + holo-[ACP] + CO2 [RHEA:22836]
  (9Z)-hexadecenoyl-[ACP] + malonyl-[ACP] + H(+) = 3-oxo-(11Z)-octadecenoyl-[ACP] + holo-[ACP] + CO2 [RHEA:55040]
Other members. Genes: acpP (CAB17_14765, A0A0W0YCA3), CAB17_00420 (A0A2H5FGK2), CAB17_02845 (A0A2H5FHU8), CAB17_04290 (A0A2H5FIK6), CAB17_06795 (A0A2H5FJU5)
